Pathway: Nitrogen metabolism - Deinococcus sonorensis
KEGG pathway dsc00910
Organism: Deinococcus sonorensis (Prokaryotes > Bacteria > Deinococcota > Deinococcus)
The steps and any description are KEGG's general ones. This genome's genes are matched to them by orthology.
Only part of this genome's gene assignments is listed here.
Class: Metabolism > Energy metabolism

The biological process of the nitrogen cycle is a complex interplay among different microorganisms catalyzing different reactions, where nitrogen is found in various oxidation states ranging from +5 in nitrate to -3 in ammonia. The core nitrogen cycle involves four reduction pathways and two oxidation pathways. Nitrogen fixation is the process of reducing atmospheric molecular nitrogen to ammonia, a biologically useful reduced form incorporated into amino acids and other vital compounds. The ability of fixing atmospheric nitrogen by the nitrogenase enzyme complex is present in restricted prokaryotes (diazotrophs). The other reduction pathways are assimilatory nitrate reduction and dissimilatory nitrate reduction both for conversion to ammonia, and denitrification. Denitrification is a respiration in which nitrate or nitrite is reduced as a terminal electron acceptor under low oxygen or anoxic conditions, producing gaseous nitrogen compounds (N2, NO and N2O) to the atmosphere. The two oxidation pathways are nitrification and anaerobic ammonium oxidation (anammox). Nitrification is the oxidation of ammonia (NH3) with oxygen into nitrite followed by the oxidation of nitrite into nitrate. The first step is performed by ammonia-oxidizing microorganisms (e.g., Nitrosomonas and Nitrosococcus) and the second step by nitrite-oxidizing microorganisms (e.g., Nitrobacter). Anammox is a biochemical process of oxidizing ammonium (NH4+) into dinitrogen gas (N2) using nitrite as an electron acceptor. It occurs in the anammoxosome, a membrane bound compartment inside the cytoplasm, of anammox bacteria (e.g., Planctomycetes).

Assimilatory nitrate reduction, nitrate => ammonia (module M00531, partly present):
1) Nitrate <=> Nitrite. Nitrite + Acceptor + H2O <=> Nitrate + Reduced acceptor (R00798, EC 1.7.99.-). Catalysed by assimilatory nitrate reductase catalytic subunit: ABOD76_01610.
2) Nitrite => Ammonia. Ammonia + 3 NAD+ + 2 H2O <=> Nitrite + 3 NADH + 3 H+ (R00787, EC 1.7.1.15). Catalysed by nitrite reductase (NADH) large subunit: nirB (ABOD76_01615); nitrite reductase (NADH) small subunit: nirD (ABOD76_01620).

Further reactions:
  Ammonia => L-Glutamine. ATP + L-Glutamate + Ammonia <=> ADP + Orthophosphate + L-Glutamine (R00253, EC 6.3.1.2). Catalysed by glutamine synthetase: glnA (ABOD76_14170), ABOD76_20370.
